Protein sumoylation in Tricholomella constricta

Class: Protein modification. Proteins placed by automatic annotation (unreviewed entries).

Other members. Genes: D9615_001478 (A0A8H5HKW1), D9615_005564 (A0A8H5M5K9), D9615_002959 (A0A8H5M6D5)
